A KEGG organism pathway
Organism: Kitasatospora albolonga (Prokaryotes > Bacteria > Actinomycetota > Kitasatospora)
Derived from the reference map by orthology, which does not show that the pathway is active here.

Reactions
- Propanoyl-CoA <=> Propenoyl-CoA. Propanoyl-CoA + Oxygen <=> Propenoyl-CoA + Hydrogen peroxide (R12356, EC 1.3.3.6). Catalysed by acyl-CoA oxidase: B7C62_01315, B7C62_10420.
- Propenoyl-CoA <=> 3-Hydroxypropionyl-CoA. 3-Hydroxypropionyl-CoA <=> Propenoyl-CoA + H2O (R03045, EC 4.2.1.17). Catalysed by enoyl-CoA hydratase: B7C62_26215, B7C62_31355; 3-hydroxyacyl-CoA dehydrogenase / enoyl-CoA hydratase / 3-hydroxybutyryl-CoA epimerase: B7C62_32545.
- 3-Oxopropanoate => Acetyl-CoA. 3-Oxopropanoate + CoA + NAD+ <=> Acetyl-CoA + CO2 + NADH + H+ (R00705, EC 1.2.1.18, 1.2.1.27). Catalysed by malonate-semialdehyde dehydrogenase (acetylating) / methylmalonate-semialdehyde dehydrogenase: B7C62_10185, B7C62_31375.
- 3-Oxopropanoate => Acetyl-CoA. 3-Oxopropanoate + CoA + NADP+ <=> Acetyl-CoA + CO2 + NADPH + H+ (R00706, EC 1.2.1.18). Catalysed by malonate-semialdehyde dehydrogenase (acetylating) / methylmalonate-semialdehyde dehydrogenase: B7C62_10185, B7C62_31375.
- beta-Alanine <=> 3-Oxopropanoate. beta-Alanine + 2-Oxoglutarate <=> 3-Oxopropanoate + L-Glutamate (R00908, EC 2.6.1.19, 2.6.1.55). Catalysed by 4-aminobutyrate aminotransferase: B7C62_30905; 4-aminobutyrate aminotransferase / (S)-3-amino-2-methylpropionate transaminase / 5-aminovalerate transaminase: B7C62_27610; taurine---2-oxoglutarate transaminase: B7C62_15225.
- beta-Alanine => Pantothenate. ATP + (R)-Pantoate + beta-Alanine <=> AMP + Diphosphate + Pantothenate (R02473, EC 6.3.2.1). Catalysed by pantoate--beta-alanine ligase: B7C62_14435.
- L-Aspartate => beta-Alanine. L-Aspartate <=> beta-Alanine + CO2 (R00489, EC 4.1.1.11, 4.1.1.15). Catalysed by aspartate 1-decarboxylase: B7C62_33315; glutamate decarboxylase: B7C62_14605.
- 5,6-Dihydrouracil <=> 3-Ureidopropionate. 5,6-Dihydrouracil + H2O <=> 3-Ureidopropionate (R02269, EC 3.5.2.2). Catalysed by dihydropyrimidinase: B7C62_30910.
- 3-Ureidopropionate <=> beta-Alanine. 3-Ureidopropionate + H2O <=> beta-Alanine + CO2 + Ammonia (R00905, EC 3.5.1.6). Catalysed by beta-ureidopropionase: B7C62_30900; beta-ureidopropionase / N-carbamoyl-L-amino-acid hydrolase: B7C62_12220.
- 3-Aminopropanal => beta-Alanine. 3-Aminopropanal + NAD+ + H2O <=> beta-Alanine + NADH + H+ (R00904, EC 1.2.1.3). Catalysed by aldehyde dehydrogenase (NAD+): B7C62_03855, B7C62_05290, B7C62_08470, B7C62_09910, B7C62_14640, B7C62_23155.
- 4-Aminobutyraldehyde => 4-Aminobutanoate. 4-Aminobutyraldehyde + NAD+ + H2O <=> 4-Aminobutanoate + NADH + H+ (R02549, EC 1.2.1.3). Catalysed by aldehyde dehydrogenase (NAD+): B7C62_03855, B7C62_05290, B7C62_08470, B7C62_09910, B7C62_14640, B7C62_23155.

Compounds on the reference map, across all species
Acetyl-CoA; L-Aspartate; Malonyl-CoA; beta-Alanine; Propanoyl-CoA; Uracil; L-Histidine; 3-Oxopropanoate; Spermidine; 4-Aminobutanoate; Malonate; Carnosine; 5,6-Dihydrouracil; 4-Aminobutyraldehyde; Spermine; Propynoate; Pantothenate; Propenoyl-CoA; 1,3-Diaminopropane; 3-Hydroxypropanoate; N-Acetyl-beta-alanine; beta-Alanyl-N(pi)-methyl-L-histidine; beta-Alanyl-CoA; 3-Ureidopropionate; D-4'-Phosphopantothenate; Quinolinate; beta-Alanyl-L-arginine; beta-Alanyl-L-lysine; 3-Aminopropanal; 3-Hydroxypropionyl-CoA; beta-Nitropropanoate; 3-Aminopropiononitrile

This pathway is beta-Alanine metabolism - Kitasatospora albolonga.
KEGG pathway kab00410
Class: Metabolism > Metabolism of other amino acids

Related pathways
- Fatty acid biosynthesis; Pyrimidine metabolism; Alanine, aspartate and glutamate metabolism; Arginine and proline metabolism; Cyanoamino acid metabolism; Propanoate metabolism; Pantothenate and CoA biosynthesis
